Organism: Acinetobacter rudis CIP 110305. Proteins placed by automatic annotation (unreviewed entries).

Member: anhydro-N-acetylmuramic acid kinase (EC 2.7.1.170). Genes: anmK (F945_00038, S3NTG9)
  1,6-anhydro-N-acetyl-beta-muramate + ATP + H2O = N-acetyl-D-muramate 6-phosphate + ADP + H(+) [RHEA:24952]

Pathway: 1,6-anhydro-N-acetylmuramate degradation (amino-sugar metabolism) in Acinetobacter rudis CIP 110305.
